Cyanoamino acid metabolism in Ornithorhynchus anatinus
Subsystem of Path2Models BMID000000141074, a genome-scale metabolic model of Ornithorhynchus anatinus. It holds 8 reactions and 6 genes.
The model assigns no subsystems; reactions are grouped by the KEGG pathway of their KEGG reaction, so a group may be only a fragment of its pathway. Arrows are two-way because the pipeline did not curate directions.

reaction | equation | compartment | EC | gene rule | PMID
MNXR2619_i: 5,10-Methylenetetrahydrofolate:glycine hydroxymethyltransferase | (6R)-5,10-methylenetetrahydrofolate + H2O + glycine <-> L-serine + (6S)-5,6,7,8-tetrahydrofolate | intracellular | 2.1.2.1 | SHMT1 or AMT | -
MNXR41383_i: (5-Glutamyl)-peptide:amino-acid 5-glutamyltransferase | H2O + gamma-Glutamyl-beta-cyanoalanine <-> H(+) + 3-cyano-L-alaninate + L-glutamate | intracellular | 2.3.2.2 | GGT6 or GGT1 or GGT5 | -
MNXR59575_i: gamma-Glutamyl-beta-aminopropiononitrile amidohydrolase | H2O + gamma-glutamyl-beta-aminopropiononitrile <-> β-aminopropionitrile + L-glutamate | intracellular | 2.3.2.2 | GGT6 or GGT1 or GGT5 | -
MNXR22682_i: RXN-5341.c | H2O + linamarin <-> beta-D-glucose + 2-hydroxy-2-methylpropanenitrile | intracellular | 3.2.1.21 | LOC100082803 | -
MNXR23958_i: RXN-9674.c | beta-D-glucose + (2R)-2-hydroxy-2-methylbutanenitrile <-> lotaustralin + H2O | intracellular | 3.2.1.21 | LOC100082803 | -
MNXR12066_i: RXN-9588.c | H2O + dhurrin <-> beta-D-glucose + (S)-4-hydroxymandelonitrile | intracellular | 3.2.1.-, 3.2.1.21 | LOC100082803 | -
MNXR8496_i: amygdalin beta-glucosidase | H2O + (R)-amygdalin <-> (R)-prunasin + D-glucopyranose | intracellular | 3.2.1.117, 3.2.1.21 | LOC100082803 | -
MNXR8497_i: (R)-Prunasin beta-D-glucohydrolase | H2O + (R)-prunasin <-> mandelonitrile + D-glucopyranose | intracellular | 3.2.1.118, 3.2.1.21 | LOC100082803 | -